L-valine biosynthesis in Corynebacterium canis

Class: Amino-acid biosynthesis. Proteins placed by automatic annotation (unreviewed entries).

Sub-pathway: L-valine from pyruvate
Step 1 of 4: acetolactate synthase (EC 2.2.1.6). Genes: FRX94_01600 (A0A5C5USX1), ilvN (FRX94_01605, A0A5C5UTT6)
  2 pyruvate + H(+) = (2S)-2-acetolactate + CO2 [RHEA:25249]
Step 2 of 4: ketol-acid reductoisomerase (NADP(+)) (EC 1.1.1.86); ketol-acid reductoisomerase [NAD(P)(+)] (EC 1.1.1.383). Genes: ilvC (FRX94_01610, A0A5C5UR00)
  (2R)-2,3-dihydroxy-3-methylbutanoate + NADP(+) = (2S)-2-acetolactate + NADPH + H(+) [RHEA:22068]
  (2R,3R)-2,3-dihydroxy-3-methylpentanoate + NADP(+) = (S)-2-ethyl-2-hydroxy-3-oxobutanoate + NADPH + H(+) [RHEA:13493]
Step 3 of 4: dihydroxy-acid dehydratase (EC 4.2.1.9). Genes: ilvD (FRX94_01585, A0A5C5URU2)
  (2R,3R)-2,3-dihydroxy-3-methylpentanoate = (S)-3-methyl-2-oxopentanoate + H2O [RHEA:27694]
  (2R)-2,3-dihydroxy-3-methylbutanoate = 3-methyl-2-oxobutanoate + H2O [RHEA:24809]
Step 4 of 4: branched-chain-amino-acid transaminase (EC 2.6.1.42). Genes: FRX94_11630 (A0A5C5U2A0)
  L-valine + 2-oxoglutarate = 3-methyl-2-oxobutanoate + L-glutamate [RHEA:24813]
  L-isoleucine + 2-oxoglutarate = (S)-3-methyl-2-oxopentanoate + L-glutamate [RHEA:24801]
  L-leucine + 2-oxoglutarate = 4-methyl-2-oxopentanoate + L-glutamate [RHEA:18321]
